ubiquinol-6 biosynthesis from 4-aminobenzoate (yeast) in Undaria pinnatifida
Subsystem of 16bestgem Undaria pinnatifida, a genome-scale metabolic model of Undaria pinnatifida. It holds 3 reactions and 6 genes.

1. p-aminobenzoate:hexaprenyldiphosphate heaxaprenyltransferase (RXN-14291)
   all-trans-hexaprenyl diphosphate + 4-aminobenzoate -> 3-all trans-hexaprenyl-4-aminobenzoate + diphosphate  (cytosol)
   Genes: (UNPIN0087CG0300) or (UNPIN0671CG0120) or (UNPIN0671CG0140)

2. 3-demethylubiquinol-6 3-O-methyltransferase (RXN3O-102)
   S-adenosyl-L-methionine + 3-demethylubiquinol-6 -> H+ + ubiquinol-6 + S-adenosyl-L-homocysteine  (cytosol)
   Genes: UNPIN1005CG0090

3. RXN3O-54
   2-all trans-hexaprenyl-6-methoxyhydroquinone + S-adenosyl-L-methionine -> H+ + 2-all-trans-hexaprenyl-6-methoxy-3-methyl-1,4-benzoquinol + S-adenosyl-L-homocysteine  (cytosol)
   Genes: UNPIN1528CG0070 and UNPIN0543CG0110